Organism: Marinicauda pacifica. Proteins placed by automatic annotation (unreviewed entries).

Sub-pathway: S-methyl-5-thio-alpha-D-ribose 1-phosphate from S-methyl-5'-thioadenosine (phosphorylase route)
Step 1 of 1: S-methyl-5'-thioadenosine phosphorylase (EC 2.4.2.28). Genes: mtnP (E5162_00290, A0A4S2HDD7)
  S-methyl-5'-thioadenosine + phosphate = 5-(methylsulfanyl)-alpha-D-ribose 1-phosphate + adenine [RHEA:11852]

Pathway: L-methionine biosynthesis via salvage pathway (amino-acid biosynthesis) in Marinicauda pacifica.
